Organism: Canis familiaris

Inferred computationally, by protein orthology, from the curated human pathway; names of forms and residue numbers follow that pathway's proteins.

Steps (the source gives no order):

(1) TRAF6 binds MEKK1
TRAF6 + MAP3K1 → MEKK1:activated TRAF6
Takes place in: cytosol
Positive regulators: ECSIT
Where:
  MEKK1:activated TRAF6 = complex of TRAF6, MAP3K1
References, PMID: 9008162, 9689078, 10465784, 9836645

(2) MAL binds PIP2-rich regions in the plasma membrane
TIRAP [cytosol] + PIP2 [plasma membrane] → TIRAP:PI(4,5)P2 [plasma membrane]
Where:
  PIP2 = 1-phosphatidyl-1D-myo-inositol 4,5-bisphosphate(5-)
  TIRAP:PI(4,5)P2 = complex of TIRAP, PIP2
References, PMID: 15585605, 11544529, 19509286, 16751103
Follows, from another pathway: PI4P is phosphorylated to PI(4,5)P2 by PIP5K1A-C at the plasma membrane

Genes (sub-pathways included) (74): A0A8I3NUE4, A0A8I3PFZ3, A0A8I3PGB2, AGER, ALPK1, APP, ATF1, ATF2, CASP8, CHUK, CREB1, DUSP3, DUSP4, DUSP6, ECSIT, FOS, HMGB1, IKBKB, IKBKG, IRAK1, IRAK2, JUN, LOC119877539, LOC119877641, LRRC14, MAP2K3, MAP2K4, MAP2K6, MAP2K7, MAP3K1, MAP3K7, MAPK1, MAPK10, MAPK11, MAPK14, MAPK3, MAPK7, MAPK8, MAPK9, N4BP1, NFKB2, NFKBIA, NFKBIB, NKIRAS1, NLRC5, NLRX1, NOD1, NOD2, PELI1, PELI2, PELI3, PPP2CA, PPP2CB, PPP2R1A, PPP2R1B, PPP2R5D, RELA, RIPK2, RPS27A, RPS6KA1, RPS6KA2, RPS6KA5, S100A12, TAB1, TAB2, TAB3, TIFA, TIRAP, TRAF2, TRAF6, UBA52, UBE2V1, USP14, USP18

Name of the pathway: MyD88:MAL(TIRAP) cascade initiated on plasma membrane
Reactome R-CFA-166058; GO: MyD88-dependent toll-like receptor signaling pathway (GO:0002755)

Part of: Toll Like Receptor 4 (TLR4) Cascade; Toll Like Receptor TLR1:TLR2 Cascade; Toll Like Receptor TLR6:TLR2 Cascade
Sub-pathways:
- IRAK2 mediated activation of TAK1 complex
- IRAK1 recruits IKK complex
- MAP kinase activation
- TAK1-dependent IKK and NF-kappa-B activation

References, PMID: 15276183